# complex partial epilepsy

Organism: Mus musculus
Source: Rat Genome Database disease ontology annotations
Evidence codes: ISO sequence orthology

A disorder characterized by recurrent partial seizures marked by impairment of cognition. During the seizure the individual may experience a wide variety of psychic phenomenon including formed hallucinations, illusions, deja vu, intense emotional feelings, confusion, and spatial disorientation. Focal motor activity, sensory alterations and AUTOMATISM may also occur. Complex partial seizures often originate from foci in one or both temporal lobes. The etiology may be idiopathic (cryptogenic partial complex epilepsy) or occur as a secondary manifestation of a focal cortical lesion (symptomatic partial complex epilepsy). (From Adams et al., Principles of Neurology, 6th ed, pp317-8)

Genes annotated directly (1):
- Scn3a (sodium channel, voltage-gated, type III, alpha): ISO from CTD PMID:18242854

Identifier: DOID:12382
Synonyms: complex partial epileptic seizure; complex partial seizure disorder; cryptogenic partial complex epilepsy; Disorder, Complex Partial Seizures; Psychic Equivalent Epilepsy; psychomotor epilepsy
Parent terms: is a focal epilepsy
